Lysine metabolism in Vitreoscilla filiformis ATCC 15551
Subsystem of EMBL GEMs Vitreoscilla filiformis ATCC 15551, a genome-scale metabolic model of Vitreoscilla filiformis ATCC 15551. It holds 8 reactions and 5 genes.
The model file names no subsystems; reactions are grouped by the subsystem or pathway that their identifiers have in BiGG, VMH, KEGG or MetaCyc, so a group may be only a fragment of its pathway.

reaction | equation | compartment | EC | gene rule | PMID
DLYSOXGAT: D Lysine2 oxoglutarate aminotransferase | 2-Oxoglutarate + D-Lysine <-> D-Glutamate + 6-Amino-2-oxohexanoate | cytosol | - | WP_089416213.1 | -
DLYSPYRAT: D Lysinepyruvate aminotransferase | Pyruvate + D-Lysine <-> D-Alanine + 6-Amino-2-oxohexanoate | cytosol | - | WP_089416213.1 | -
LYSMO: Lysine oxygenase | L-Lysine + O2 -> CO2 + H+ + H2O + 5-Aminopentanamide | cytosol | 1.13.12.2 | - | -
APENTAMAH | H2O + 5-Aminopentanamide -> 5-Aminopentanoate + Ammonia | cytosol | 3.5.1.30 | - | -
APTNAT: 5-aminopentanoate:2-oxoglutarate aminotransferase | 2-Oxoglutarate + 5-Aminopentanoate <-> L-Glutamate + 5-Oxopentanoate | cytosol | 2.6.1.48 | WP_089417703.1 | -
OXPTNDH: Glutarate-semialdehyde:NAD+ oxidoreductase | H2O + Nicotinamide adenine dinucleotide + 5-Oxopentanoate -> 2 H+ + Nicotinamide adenine dinucleotide - reduced + Glutarate | cytosol | 1.2.1.20 | WP_089416733.1 or WP_089418197.1 | -
GLCOAS: Glutaryl-CoA synthetase | ATP + Coenzyme A + Glutarate -> ADP + Phosphate + Glutaryl-CoA | cytosol | 6.2.1.6 | - | -
GLUTCOADHc: Glutaryl-CoA dehydrogenase (citosol) | Flavin adenine dinucleotide oxidized + H+ + Glutaryl-CoA -> Crotonoyl-CoA + CO2 + Flavin adenine dinucleotide reduced | cytosol | 1.3.99.7 | WP_089417647.1 | -